# Pentose and glucuronate interconversions - Clostridium botulinum B1 Okra
KEGG pathway cbb00040
Organism: Clostridium botulinum B1 Okra (Prokaryotes > Bacteria > Clostridia > Clostridium)
The steps and any description are KEGG's general ones. This genome's genes are matched to them by orthology.
Class: Metabolism > Carbohydrate metabolism

[Reactions]
- Xylitol <=> D-Xylulose. Xylitol + NAD+ <=> D-Xylulose + NADH + H+ (R01896, EC 1.1.1.14). Catalysed by L-iditol 2-dehydrogenase: CLD_1088, CLD_2493.
- D-Glucose 1-phosphate => UDP-glucose. UTP + D-Glucose 1-phosphate <=> Diphosphate + UDP-glucose (R00289, EC 2.7.7.9). Catalysed by UTP--glucose-1-phosphate uridylyltransferase: galU (CLD_1427).
- D-Ribulose 5-phosphate <=> D-Xylulose 5-phosphate (R01529, EC 5.1.3.1). Catalysed by ribulose-phosphate 3-epimerase: rpe (CLD_2135).
- D-Ribulose 1-phosphate <=> Glycerone phosphate + Glycolaldehyde (R12696, EC 4.1.2.17). Catalysed by L-fuculose-phosphate aldolase: araD (CLD_3298).
